L-arginine biosynthesis in Collinsella tanakaei YIT 12063

Class: Amino-acid biosynthesis. Proteins placed by automatic annotation (unreviewed entries).

Sub-pathway: N(2)-acetyl-L-ornithine from L-glutamate
Step 1 of 4: amino-acid N-acetyltransferase (EC 2.3.1.1); glutamate N-acetyltransferase (EC 2.3.1.35). Genes: argJ (HMPREF9452_01278, G1WIW5)
  L-glutamate + acetyl-CoA = N-acetyl-L-glutamate + CoA + H(+) [RHEA:24292]
  N(2)-acetyl-L-ornithine + L-glutamate = N-acetyl-L-glutamate + L-ornithine [RHEA:15349]
Step 2 of 4: acetylglutamate kinase (EC 2.7.2.8). Genes: argB (HMPREF9452_01279, G1WIW6)
  N-acetyl-L-glutamate + ATP = N-acetyl-L-glutamyl 5-phosphate + ADP [RHEA:14629]
Step 3 of 4: N-acetyl-gamma-glutamyl-phosphate reductase (EC 1.2.1.38). Genes: argC (HMPREF9452_01277, G1WIW4)
  N-acetyl-L-glutamate 5-semialdehyde + phosphate + NADP(+) = N-acetyl-L-glutamyl 5-phosphate + NADPH + H(+) [RHEA:21588]

Sub-pathway: carbamoyl phosphate from bicarbonate
Step 1 of 1: carbamoyl-phosphate synthase (glutamine-hydrolyzing) (EC 6.3.5.5). Genes: carA (HMPREF9452_01823, G1WKG0)
  hydrogencarbonate + L-glutamine + 2 ATP + H2O = carbamoyl phosphate + L-glutamate + 2 ADP + phosphate + 2 H(+) [RHEA:18633]
  L-glutamine + H2O = L-glutamate + NH4(+) [RHEA:15889]
Step 1 of 1: carbamoyl-phosphate synthase (glutamine-hydrolyzing) (EC 6.3.5.5); carbamoyl-phosphate synthase (ammonia) (EC 6.3.4.16). Genes: carB (HMPREF9452_01822, G1WKF9)
  hydrogencarbonate + L-glutamine + 2 ATP + H2O = carbamoyl phosphate + L-glutamate + 2 ADP + phosphate + 2 H(+) [RHEA:18633]
  hydrogencarbonate + NH4(+) + 2 ATP = carbamoyl phosphate + 2 ADP + phosphate + 2 H(+) [RHEA:18029]

Sub-pathway: L-arginine from L-ornithine and carbamoyl phosphate
Step 2 of 3: argininosuccinate synthase (EC 6.3.4.5). Genes: argG (HMPREF9452_01633, G1WJX0)
  L-citrulline + L-aspartate + ATP = 2-(N(omega)-L-arginino)succinate + AMP + diphosphate + H(+) [RHEA:10932]
Step 3 of 3: argininosuccinate lyase (EC 4.3.2.1). Genes: argH (HMPREF9452_01635, G1WJX2)
  2-(N(omega)-L-arginino)succinate = fumarate + L-arginine [RHEA:24020]

Not placed at a step:
Other members. Genes: argR (HMPREF9452_01453, G1WJE0)
